Gluconeogenesis in Yoonia maricola

Class: Carbohydrate biosynthesis. Proteins placed by automatic annotation (unreviewed entries).

Member: pyruvate, water dikinase (EC 2.7.9.2). Genes: BC777_0918 (A0A2M8WMB3)
  pyruvate + ATP + H2O = phosphoenolpyruvate + AMP + phosphate + 2 H(+) [RHEA:11364]
Member: glucose-6-phosphate isomerase (EC 5.3.1.9). Genes: pgi (BC777_0490, A0A2M8WL52)
  alpha-D-glucose 6-phosphate = beta-D-fructose 6-phosphate [RHEA:11816]
Member: triose-phosphate isomerase (EC 5.3.1.1). Genes: tpiA (BC777_0342, A0A2M8WKR1)
  D-glyceraldehyde 3-phosphate = dihydroxyacetone phosphate [RHEA:18585]
Member: phosphoenolpyruvate carboxykinase (ATP) (EC 4.1.1.49). Genes: pckA (BC777_2883, A0A2M8W6G6)
  oxaloacetate + ATP = phosphoenolpyruvate + ADP + CO2 [RHEA:18617]
Member: pyruvate carboxylase (EC 6.4.1.1). Genes: BC777_0134 (A0A2M8WK67)
  hydrogencarbonate + pyruvate + ATP = oxaloacetate + ADP + phosphate + H(+) [RHEA:20844]
